Other types of O-glycan biosynthesis - Bombus bifarius (two-form bumblebee)
KEGG pathway bbif00514
Organism: Bombus bifarius (two-form bumblebee) (Eukaryotes > Animals > Insects > Hymenoptera)
Projected from a reference pathway through KEGG orthologs, so not all of it need apply to this organism.
Class: Metabolism > Glycan biosynthesis and metabolism

O-linked glycosylation is the attachment of monosaccharides to the hydroxyl groups of amino acids, mostly serine and threonine, and is found in eukaryotes, archaea and bacteria. O-glycans exhibit diverse types of modifications where the innermost monosaccharide is N-acetylgalactosamine (map00512), mannose in mammals (map00515), and others (this map) including N-acetylglucosamine, fucose, glucose, galactose, mannose in yeast and arabinose in plants.

## Reactions
  UDP-alpha-D-galactose + Procollagen 5-hydroxy-L-lysine <=> UDP + 5-(D-Galactosyloxy)-L-lysine-procollagen (R03380, EC 2.4.1.50). Catalysed by collagen beta-1,O-galactosyltransferase: 117207706.
  UDP-N-acetyl-D-galactosamine + [Protein]-L-serine <=> UDP + Tn antigen (R05907, EC 2.4.1.41). Catalysed by polypeptide N-acetylgalactosaminyltransferase: 117205360, 117206019, Pgant7 (117212110), Pgant2 (117212490), Pgant5 (117212558), Pgant35A (117216218), Pgant9 (117216540).
  UDP-D-galactose + Tn antigen <=> UDP + Thomsen-Friedenreich antigen (R05908, EC 2.4.1.122). Catalysed by glycoprotein-N-acetylgalactosamine 3-beta-galactosyltransferase: C1GalTA (117212120), 117217056.
  Dolichyl phosphate D-mannose + [Protein]-L-serine <=> Dolichyl phosphate + G13027 (R07620, EC 2.4.1.109). Catalysed by dolichyl-phosphate-mannose-protein mannosyltransferase: twisted (117207585), rt (117210832).
  UDP-D-xylose + G13051 <=> UDP + G03532 (R09290, EC 2.4.2.42). Catalysed by UDP-D-xylose:beta-D-glucoside alpha-1,3-D-xylosyltransferase: shams (117217156).
  GDP-L-fucose + [Protein]-L-serine <=> GDP + G13052 (R09295, EC 2.4.1.221). Catalysed by peptide-O-fucosyltransferase: O-fut1 (117207272), O-fut2 (117207843).
  UDP-N-acetyl-D-glucosamine + G13052 <=> UDP + G13053 (R09296, EC 2.4.1.222). Catalysed by fringe: fng (117212676).
  UDP-N-acetyl-D-glucosamine + [Protein]-L-serine <=> UDP + G12573 (R09304, EC 2.4.1.255). Catalysed by protein O-GlcNAc transferase: sxc (117207700); EGF domain-specific O-GlcNAc transferase: Eogt (117216544).
  UDP-D-glucose + [Protein]-L-serine <=> UDP + G13051 (R09315, EC 2.4.1.376). Catalysed by EGF-domain serine glucosyl/xylosyltransferase: 117212917.
  UDP-D-glucose + G13052 <=> UDP + G10981 (R09316, EC 2.4.1.-). Catalysed by UDP-glucose:O-linked fucose beta-1,3-glucosyltransferase: 117212097.
  UDP-D-glucuronate + Thomsen-Friedenreich antigen <=> UDP + Glucuronylated core 1 glycans (linear) (R12482, EC 2.4.1.135). Catalysed by beta-1,3-glucuronyltransferase P: GlcAT-P (117214047).
  UDP-D-xylose + G03532 <=> UDP + G10913 (R12637, EC 2.4.2.62). Catalysed by xylosyl alpha-1,3-xylosyltransferase: Xxylt (117214485).

## Other genes on the map
  FucTB (117211915): alpha-(1,3)-fucosyltransferase 10 isoform X1 [K09669; EC 2.4.1.221]
